Organism: Homo sapiens
Evidence: text mining, prediction, high-throughput screens or automatic expansion of pathway diagrams; not curated as such by hand

Text-mined or predicted regulation:
EGR1 (Early growth response protein 1) regulates transcription of [this gene product] [PAZAR, DoRothEA confidence D; PMID 20690147]
Transcription factors without a cited paper, each regulates transcription of [this gene product]: HNF4A [ARACNe-GTEx, PAZAR, DoRothEA confidence D]; SOX2 [PAZAR, DoRothEA confidence D]

Intercellular roles and location: plasma membrane transmembrane, transmembrane, transmembrane predicted

Target: SMIM24
Identifier: O75264
Protein name: Small integral membrane protein 24